CDP-diacylglycerol biosynthesis II

Organism: Pseudomonas fluorescens SBW25
Source: PFLU216595Cyc 22.5 (computationally predicted pathway/genome database)

Reactions in order:
1. glycerone phosphate + NAD(P)H + H+ => sn-glycerol 3-phosphate + NAD(P)+ (EC 1.1.1.94; GLYC3PDEHYDROGBIOSYN-RXN)
   enzyme: glycerol-3-phosphate dehydrogenase (NAD(P)(+)), encoded by PFLU_RS09055
2. an acyl-[acyl-carrier protein] + sn-glycerol 3-phosphate => a 1-acyl-sn-glycerol 3-phosphate + a soluble [acyl-carrier protein] (EC 2.3.1.15; RXN-10462)
   enzyme: glycerol-3-phosphate 1-O-acyltransferase, encoded by PFLU_RS06200
   enzyme: glycerol-3-phosphate acyltransferase, encoded by PFLU_RS27515
3. an acyl-[acyl-carrier protein] + a 1-acyl-sn-glycerol 3-phosphate => a 1,2-diacyl-sn-glycerol 3-phosphate + a soluble [acyl-carrier protein] (EC 2.3.1.51; 1-ACYLGLYCEROL-3-P-ACYLTRANSFER-RXN)
   enzyme: 1-acyl-sn-glycerol-3-phosphate acyltransferase, encoded by PFLU_RS06865, PFLU_RS00040, PFLU_RS22825, PFLU_RS30075, PFLU_RS02160
4. CTP + a 1,2-diacyl-sn-glycerol 3-phosphate + H+ => a CDP-diacylglycerol + diphosphate (EC 2.7.7.41; CDPDIGLYSYN-RXN)
   enzyme: phosphatidate cytidylyltransferase, encoded by PFLU_RS06300, PFLU_RS30080

Genes (10): PFLU_RS09055, PFLU_RS06200, PFLU_RS27515, PFLU_RS06865, PFLU_RS00040, PFLU_RS22825, PFLU_RS30075, PFLU_RS02160, PFLU_RS06300, PFLU_RS30080

Identifier: PWY0-1319
Pathway class: CDP-diacylglycerol Biosynthesis
Part of: phosphatidylglycerol biosynthesis I (plastidic)
Linked pathways: glycerone phosphate -> glycolysis I (from glucose 6-phosphate)
Evidence: computational
